Organism: Cohnella terricola. Proteins placed by automatic annotation (unreviewed entries).

Member: glycine hydroxymethyltransferase (EC 2.1.2.1). Genes: glyA (FPZ45_19440, A0A559JBD5)
  (6R)-5,10-methylene-5,6,7,8-tetrahydrofolate + glycine + H2O = (6S)-5,6,7,8-tetrahydrofolate + L-serine [RHEA:15481]
Member: methylenetetrahydrofolate dehydrogenase (NADP(+)) (EC 1.5.1.5); methenyltetrahydrofolate cyclohydrolase (EC 3.5.4.9). Genes: folD (FPZ45_02435, A0A559JX95)
  (6R)-5,10-methylene-5,6,7,8-tetrahydrofolate + NADP(+) = (6R)-5,10-methenyltetrahydrofolate + NADPH [RHEA:22812]
  (6R)-5,10-methenyltetrahydrofolate + H2O = (6R)-10-formyltetrahydrofolate + H(+) [RHEA:23700]
Member: methenyltetrahydrofolate cyclohydrolase (EC 3.5.4.9); methylenetetrahydrofolate dehydrogenase (NADP(+)) (EC 1.5.1.5). Genes: folD (FPZ45_20145, A0A559JAJ5)
  (6R)-5,10-methenyltetrahydrofolate + H2O = (6R)-10-formyltetrahydrofolate + H(+) [RHEA:23700]
  (6R)-5,10-methylene-5,6,7,8-tetrahydrofolate + NADP(+) = (6R)-5,10-methenyltetrahydrofolate + NADPH [RHEA:22812]
Other members. Genes: FPZ45_11835 (A0A559JLD1)

Pathway: tetrahydrofolate interconversion (one-carbon metabolism) in Cohnella terricola.
